# Chromatin organisation > DNA methylation > cytosine methylation reader activities

Organism: Quercus lobata
Source: MapMan bin assignment (PLAZA 5.0)

Chromatin organisation > DNA methylation > cytosine methylation reader activities > methylation reader (MBD1-4/12) (2):
- LOC115972326 (methyl-CpG-binding domain-containing protein 4-like)
- MBD02 (methyl-CPG-binding domain protein 02)

Chromatin organisation > DNA methylation > cytosine methylation reader activities > methylation reader (MBD10-11) (3):
- LOC115977078 (methyl-CpG-binding domain-containing protein 11-like)
- LOC115982283 (methyl-CpG-binding domain-containing protein 11-like)
- MBD11 (methyl-CPG-binding domain 11)

Identifier: 12.5.4
Parent bin: Chromatin organisation > DNA methylation
Child terms with annotated genes: Chromatin organisation > DNA methylation > cytosine methylation reader activities > methylation reader (MBD1-4/12) (2); Chromatin organisation > DNA methylation > cytosine methylation reader activities > methylation reader (MBD10-11) (3)
